# Cysteine Biosynthesis (SMP0644234)

Organism: Cedecea davisae DSM 4568
Category: Metabolite Pathway / Metabolic
Propagated by homology from SMP0000821

## Summary
The pathway of cysteine biosynthesis is a two-step conversion starting from L-serine and yielding L-cysteine. L-serine biosynthesis is shown for context. L-cysteine can also be synthesized from sulfate derivatives. The process through L-serine involves a serine acetyltransferase that produces a O-acetylserine which reacts together with hydrogen sulfide through a cysteine synthase complex in order to produce L-cysteine and acetic acid. Hydrogen sulfide is produced from a sulfate. Sulfate reacts with sulfate adenylyltransferase to produce adenosine phosphosulfate. This compound in turn is phosphorylated through a adenylyl-sulfate kinase into a phosphoadenosine phosphosulfate which in turn reacts with a phosphoadenosine phosphosulfate reductase to produce a sulfite. The sulfite reacts with a sulfite reductase to produce the hydrogen sulfide. This pathway shows the second step of cysteine biosynthesis (at genetic level). Both cysteine synthase isozymes undergo the positive control by the cysteine-responsive transcription factor CysB. Only cysteine synthase A (CysK) forms a complex with serine acetyltransferase and it is the only cysteine synthase that is required for cell viability with cysteine-free medium. Cysteine synthases may also work as the sulfur scavenging systemfor sulfur starvation by taking sulfur off of L-cysteine.

## Proteins
Sulfate transporter CysZ; Cysteine synthase; Adenylyl-sulfate kinase; Reductase; Selenocysteine-specific elongation factor

## Genes in the diagram
cysZ, HMPREF0201_01438, dtd, HMPREF0201_01119, HMPREF0201_02953, HMPREF0201_03293, HMPREF0201_03299, HMPREF0201_03762, HMPREF0201_04324, cysC, cysH, HMPREF0201_04481

## Compounds and other labels in the diagram
3-Phosphoglyceric acid; Acetic acid; Acetyl-CoA; Adenosine 3',5'-diphosphate; Adenosine diphosphate; Adenosine phosphosulfate; Adenosine triphosphate; Coenzyme A; Cysteine-S-sulfate; DL-O-Phosphoserine; Hydrogen Ion; Hydrogen sulfide; L-Cysteine; L-Glutamic acid; L-Serine; NAD; NADH; NADP; NADPH; O-Acetylserine; oxidized thioredoxin ; Oxoglutaric acid; Phosphate; Phosphoadenosine phosphosulfate; Phosphohydroxypyruvic acid; Pyridoxal 5'-phosphate; Pyrophosphate; reduced thioredoxin; Sulfate; Sulfite; Thiosulfate; Water

## Reactions among these elements
1. O-Acetylserine + Hydrogen sulfide => Hydrogen Ion + Acetic acid + L-Cysteine; enzyme: cysteine synthase
2. O-Acetylserine => Hydrogen Ion + Acetic acid + L-Cysteine; enzyme: cysteine synthase
3. Adenosine triphosphate + Adenosine phosphosulfate => Adenosine diphosphate + Phosphoadenosine phosphosulfate; enzyme: Adenylyl-sulfate kinase